Protein translocation > nucleus > nucleocytoplasmic transport > nuclear pore complex (NPC) > outer ring > scaffold nucleoporin (NUP160)
Allium sativum, MapMan bin assignment (PLAZA 5.0)

Identifier: 23.5.1.1.1.1
Parent bin: Protein translocation > nucleus > nucleocytoplasmic transport > nuclear pore complex (NPC) > outer ring

Genes assigned to this bin (1):
- Asa4G00704
